D-alanine biosynthesis in Roseivirga spongicola

Class: Amino-acid biosynthesis. Proteins placed by automatic annotation (unreviewed entries).

Sub-pathway: D-alanine from L-alanine
Step 1 of 1: alanine racemase (EC 5.1.1.1). Genes: AWW68_02175 (A0A150XFU6)
  L-alanine = D-alanine [RHEA:20249]
